KBase model GCF_000219045.1: Peptidoglycan biosynthesis
Organism: Francisella salina
5 reactions and 2 genes.
The model file names no subsystems; reactions are grouped by the subsystem or pathway that their identifiers have in BiGG, VMH, KEGG or MetaCyc, so a group may be only a fragment of its pathway.

1. Undecaprenyl-diphosphate phosphohydrolase (rxn03901_c0), EC 3.6.1.27
   H2O + Bactoprenyl diphosphate → Phosphate + 2 H+ + Undecaprenylphosphate  (cytosol)

2. UDPMurAc(oyl-L-Ala-D-gamma-Glu-L-Lys-D-Ala-D-Ala):undecaprenyl-phosphate phospho-N-acetylmuramoyl-pentapeptide-transferase (rxn03903_c0), EC 2.7.8.13
   Undecaprenylphosphate + UDPMurAc(oyl-L-Ala-D-gamma-Glu-L-Lys-D-Ala-D-Ala) ⇌ UMP + MurAc(oyl-L-Ala-D-gamma-Glu-L-Lys-D-Ala-D-Ala)-diphospho- undecaprenol  (cytosol)
   Genes: F7308_RS08940

3. UDP-N-acetylmuramoyl-L-alanyl-gamma-D-glutamyl-meso-2,6-diaminopimeloyl-D-alanyl-D-alanine:undecaprenyl-phosphate phospho-N-acetylmuramoyl-pentapeptide-transferase (rxn03904_c0), EC 2.7.8.13
   Undecaprenylphosphate + UDP-N-acetylmuramoyl-L-alanyl-D-glutamyl-6-carboxy-L-lysyl-D-alanyl- D-alanine ⇌ UMP + Undecaprenyl-diphospho-N-acetylmuramoyl-L-alanyl-D-glutamyl-meso-2-6-diaminopimeloyl-D-alanyl-D-alanine  (cytosol)
   Genes: F7308_RS08940

4. UDP-N-acetyl-D-glucosamine:undecaprenyl-diphospho-N-acetylmuramoyl-L-alanyl-gamma-D-glutamyl-meso-2,6-diaminopimeloyl-D-alanyl-D-alanine 4-beta-N-acetylglucosaminlytransferase (rxn03408_c0), EC 2.4.1.227
   UDP-N-acetylglucosamine + Undecaprenyl-diphospho-N-acetylmuramoyl-L-alanyl-D-glutamyl-meso-2-6-diaminopimeloyl-D-alanyl-D-alanine ⇌ UDP + Undecaprenyl-diphospho-N-acetylmuramoyl--N-acetylglucosamine-L-ala-D-glu-meso-2-6-diaminopimeloyl-D-ala-D-ala  (cytosol)
   Genes: F7308_RS05665

5. UDP-N-acetyl-D-glucosamine:N-acetyl-alpha-D-muramyl(oyl-L-Ala-gamma-D-Glu-L-Lys-D-Ala-D-Ala)-diphosphoundecaprenol 4-beta-N-acetylglucosaminlytransferase (rxn03933_c0), EC 2.4.1.227
   UDP-N-acetylglucosamine + MurAc(oyl-L-Ala-D-gamma-Glu-L-Lys-D-Ala-D-Ala)-diphospho- undecaprenol ⇌ UDP + Undecaprenyl-diphospho-N-acetylmuramoyl-(N-acetylglucosamine)-L-alanyl-gamma-D-glutamyl-L-lysyl-D-alanyl-D-alanine  (cytosol)
   Genes: F7308_RS05665